# Biosynthesis of unsaturated fatty acids - Pedobacter gandavensis
KEGG pathway pgj01040
Organism: Pedobacter gandavensis (Prokaryotes > Bacteria > Bacteroidota > Pedobacter)
Projected from a reference pathway through KEGG orthologs, so not all of it need apply to this organism.
Class: Metabolism > Lipid metabolism

Reactions
  Palmitoyl-CoA => Hexadecanoic acid. Palmitoyl-CoA + H2O <=> CoA + Hexadecanoic acid (R01274, EC 3.1.2.2, 3.1.2.-). Catalysed by acyl-CoA thioesterase I: QG516_01215.
  Octadecanoyl-[acyl-carrier protein] => Oleoyl-[acyl-carrier protein]. Octadecanoyl-[acyl-carrier protein] + 2 Reduced ferredoxin + Oxygen + 2 H+ <=> Oleoyl-[acyl-carrier protein] + 2 Oxidized ferredoxin + 2 H2O (R03370, EC 1.14.19.2). Catalysed by acyl-[acyl-carrier protein] desaturase: QG516_19175.
  Stearoyl-CoA => Oleoyl-CoA. Stearoyl-CoA + 2 Ferrocytochrome b5 + Oxygen + 2 H+ <=> Oleoyl-CoA + 2 Ferricytochrome b5 + 2 H2O (R02222, EC 1.14.19.1). Catalysed by stearoyl-CoA desaturase (Delta-9 desaturase): QG516_10800.
  Palmitoyl-CoA => Palmitoleoyl-CoA. Palmitoyl-CoA + 2 Ferrocytochrome b5 + Oxygen + 2 H+ <=> Palmitoleoyl-CoA + 2 Ferricytochrome b5 + 2 H2O (R12173, EC 1.14.19.1). Catalysed by stearoyl-CoA desaturase (Delta-9 desaturase): QG516_10800.
